Organism: Homo sapiens

Predicted complexes listed under this subunit:
1. SGTA, [this subunit] [hu.MAP2]
2. [this subunit], KNSTRN [hu.MAP3]
3. PCCB, [this subunit], CTSZ [hu.MAP]
4. GMPR, RPIA, [this subunit], ADHFE1, GMPR2 [hu.MAP]

Subunit: SUMO4